Glycosylphosphatidylinositol (GPI)-anchor biosynthesis - Mandrillus leucophaeus (drill)
KEGG pathway mleu00563
Organism: Mandrillus leucophaeus (drill) (Eukaryotes > Animals > Mammals > Primates)
Derived from the reference map by orthology, which does not show that the pathway is active here.
Class: Metabolism > Glycan biosynthesis and metabolism

Cell surface proteins can be attached to the cell membrane via the glycolipid structure called glycosylphosphatidylinositol (GPI) anchor. Hundreds of GPI-anchored proteins have been identified in many eukaryotes ranging from protozoa and fungi to mammals. All protein-linked GPI anchors share a common core structure, characterized by the substructure Man (a1-4) GlcN (a1-6) myo-inositol-1P-lipid. Biosynthesis of GPI anchors proceeds in three stages: (i) preassembly of a GPI precursor in the ER membrane, (ii) attachment of the GPI to the C-terminus of a newly synthesized protein in the lumen of the ER, and (iii) lipid remodeling and/or carbohydrate side-chain modifications in the ER and the Golgi. Defects of GPI anchor biosynthesis gene result in a genetic disorder, paroxysmal nocturnal hemoglobinuria.

## GPI-anchor biosynthesis, core oligosaccharide (module M00065, complete in this genome)
1. 1-Phosphatidyl-D-myo-inositol => (GlcNAc)1 (Ino-P)1. UDP-N-acetyl-D-glucosamine + 1-Phosphatidyl-D-myo-inositol <=> UDP + G00143 (R05916, EC 2.4.1.198). Catalysed by phosphatidylinositol N-acetylglucosaminyltransferase subunit A: PIGA (105550587); phosphatidylinositol N-acetylglucosaminyltransferase subunit H: PIGH (105549617); phosphatidylinositol N-acetylglucosaminyltransferase subunit C: PIGC (105554128); phosphatidylinositol N-acetylglucosaminyltransferase subunit Q: PIGQ (105529769); phosphatidylinositol N-acetylglucosaminyltransferase subunit P: PIGP (105545001); dolichol phosphate-mannose biosynthesis regulatory protein: DPM2 (105545260); phosphatidylinositol N-acetylglucosaminyltransferase subunit Y: PIGY (105547217).
2. (GlcNAc)1 (Ino-P)1 => (GlcN)1 (Ino-P)1. G00143 + H2O <=> G00144 + Acetate (R05917, EC 3.5.1.89). Catalysed by N-acetylglucosaminylphosphatidylinositol deacetylase: PIGL (105535990).
3. (GlcN)1 (Ino-P)1 => (GlcN)1 (Ino(acyl)-P)1. G00144 + Palmitoyl-CoA <=> G00145 + CoA (R05918, EC 2.3.-.-). Catalysed by glucosaminylphosphatidylinositol acyltransferase: PIGW (105546905).
4. (GlcN)1 (Ino(acyl)-P)1 => (GlcN)1 (Ino(acyl)-P)1 (Man)1. Dolichyl phosphate D-mannose + G00145 <=> Dolichyl phosphate + G00146 (R05919, EC 2.4.1.-). Catalysed by GPI mannosyltransferase 1 subunit M: PIGM (105532281); GPI mannosyltransferase 1 subunit X: PIGX (105538782).
5. (GlcN)1 (Ino(acyl)-P)1 (Man)1 <=> (GlcN)1 (Ino(acyl)-P)1 (Man)2. G00146 + Dolichyl phosphate D-mannose <=> G13128 + Dolichyl phosphate (R12350, EC 2.4.1.-). Catalysed by GPI mannosyltransferase 2: PIGV (105540903).
6. (GlcN)1 (Ino(acyl)-P)1 (Man)2 <=> (GlcN)1 (Ino(acyl)-P)1 (Man)2 (EtN)1 (P)1. G13128 + Phosphatidylethanolamine <=> G00148 + 1,2-Diacyl-sn-glycerol (R12351, EC 2.7.-.-). Catalysed by GPI ethanolamine phosphate transferase 1: PIGN (105527891).
7. (GlcN)1 (Ino(acyl)-P)1 (Man)2 (EtN)1 (P)1 => (GlcN)1 (Ino(acyl)-P)1 (Man)3 (EtN)1 (P)1. Dolichyl phosphate D-mannose + G00148 <=> Dolichyl phosphate + G00149 (R05922, EC 2.4.1.-). Catalysed by GPI mannosyltransferase 3: PIGB (105544193).
8. (GlcN)1 (Ino(acyl)-P)1 (Man)3 (EtN)1 (P)1 => (GlcN)1 (Ino(acyl)-P)1 (Man)3 (EtN)2 (P)2. Phosphatidylethanolamine + G00149 <=> 1,2-Diacyl-sn-glycerol + G13044 (R08107, EC 2.7.-.-). Catalysed by GPI ethanolamine phosphate transferase 2/3 subunit F: PIGF (105528832); GPI ethanolamine phosphate transferase 3 subunit O: PIGO (105539695).
9. (GlcN)1 (Ino(acyl)-P)1 (Man)3 (EtN)2 (P)2 => (GlcN)1 (Ino(acyl)-P)1 (Man)3 (EtN)3 (P)3. Phosphatidylethanolamine + G13044 <=> 1,2-Diacyl-sn-glycerol + G13152 (R12702, EC 2.7.-.-). Catalysed by GPI ethanolamine phosphate transferase 2/3 subunit F: PIGF; ethanolamine phosphate transferase 2 subunit G: PIGG (105532684).

## GPI-anchor remodeling (module M00983, complete in this genome)
1. C22970 => C22971. C22970 + H2O <=> C22971 + Hexadecanoic acid (R13398, EC 3.-.-.-). Catalysed by GPI inositol-deacylase: PGAP1 (105551792).
2. C22971 => C22963. C22971 + H2O <=> C22963 + Ethanolamine phosphate (R13399, EC 3.1.-.-). Catalysed by ethanolamine phosphate phosphodiesterase: MPPE1 (105542382).
3. C22963 => C22964. C22963 + H2O <=> C22964 + Unsaturated fatty acid (R13394, EC 3.1.1.-). Catalysed by post-GPI attachment to proteins factor 3: PGAP3 (105553064).
4. C22964 => C22965. C22964 + Stearoyl-CoA <=> C22965 + CoA (R13396, EC 2.3.1.-). Catalysed by post-GPI attachment to proteins factor 2: PGAP2 (105549252).

## Further reactions
  (GlcN)1 (Ino-P)1 => 6-(alpha-D-glucosaminyl)-1D-myo-inositol. G00144 + H2O <=> 6-(alpha-D-glucosaminyl)-1D-myo-inositol + Phosphatidate (R06623, EC 3.1.4.50). Catalysed by glycosylphosphatidylinositol phospholipase D: GPLD1 (105552512).
  Dolichyl phosphate D-mannose + (GlcN)1 (Ino(acyl)-P)1 (Man)3 (EtN)1 (P)1 => (GlcN)1 (Ino(acyl)-P)1 (Man)4 (EtN)1 (P)1. Dolichyl phosphate D-mannose + G00149 <=> Dolichyl phosphate + G00140 (R07129, EC 2.4.1.-). Catalysed by GPI mannosyltransferase 4: PIGZ (105538781).
  (GlcN)1 (Ino(acyl)-P)1 (Man)4 (EtN)1 (P)1 + Phosphatidylethanolamine => (GlcN)1 (Ino(acyl)-P)1 (Man)4 (EtN)2 (P)2. Phosphatidylethanolamine + G00140 <=> 1,2-Diacyl-sn-glycerol + G00141 (R05923, EC 2.7.-.-). Catalysed by GPI ethanolamine phosphate transferase 2/3 subunit F: PIGF; GPI ethanolamine phosphate transferase 3 subunit O: PIGO.
  (GlcN)1 (Ino(acyl)-P)1 (Man)4 (EtN)2 (P)2 + Phosphatidylethanolamine => (GlcN)1 (Ino(acyl)-P)1 (Man)4 (EtN)3 (P)3. Phosphatidylethanolamine + G00141 <=> 1,2-Diacyl-sn-glycerol + G00151 (R05924, EC 2.7.-.-). Catalysed by GPI ethanolamine phosphate transferase 2/3 subunit F: PIGF; ethanolamine phosphate transferase 2 subunit G: PIGG.
  C22972 => Hexadecanoic acid + C22966. C22972 + H2O <=> C22966 + Hexadecanoic acid (R12687, EC 3.-.-.-). Catalysed by GPI inositol-deacylase: PGAP1.
  C22966 => C22967. C22966 + H2O <=> C22967 + Unsaturated fatty acid (R13395, EC 3.1.1.-). Catalysed by post-GPI attachment to proteins factor 3: PGAP3.
  (GlcN)1 (Man)3 (EtN)2 (P)2 (protein)1 (Ino-P)1 => (GalNAc)1 (GlcN)1 (Man)3 (EtN)2 (P)2 (protein)1 (Ino-P)1. UDP-N-acetyl-D-galactosamine + G13046 <=> UDP + G13350 (R13390). Catalysed by post-GPI attachment to proteins factor 4: PGAP4 (105546765).
  (GalNAc)1 (GlcN)1 (Man)3 (EtN)2 (P)2 (protein)1 (Ino-P)1 => (Gal)1 (GalNAc)1 (GlcN)1 (Man)3 (EtN)2 (P)2 (protein)1 (Ino-P)1. UDP-D-galactose + G13350 <=> UDP + G13351 (R13391, EC 2.4.1.62). Catalysed by ganglioside galactosyltransferase: B3GALT4 (105544165).

## Other genes on the map
  PIGU (105533855): phosphatidylinositol glycan anchor biosynthesis class U protein isoform X1 [K05293]
  GPAA1 (105536313): glycosylphosphatidylinositol anchor attachment 1 protein [K05289]
  PIGK (105538126): GPI-anchor transamidase isoform X1 [K05290]
  PIGT (105542320): GPI transamidase component PIG-T isoform X1 [K05292]
  PIGS (105552032): GPI transamidase component PIG-S isoform X1 [K05291]

## Compounds on the reference map, across all species
Palmitoyl-CoA; Hexadecanoic acid; Ethanolamine phosphate; Phosphatidylethanolamine; Stearoyl-CoA; 1-Phosphatidyl-D-myo-inositol; Cerotoyl-CoA; C22963; C22964; C22965; C22966; C22967; C22968; C22970; C22971; C22972; (GlcN)1 (Ino(acyl)-P)1 (Man)4 (EtN)1 (P)1; (GlcN)1 (Ino(acyl)-P)1 (Man)4 (EtN)2 (P)2; (GlcN)1 (Ino(acyl)-P)1 (Man)4 (EtN)3 (P)3 (protein)1; (GlcNAc)1 (Ino-P)1; (GlcN)1 (Ino-P)1; (GlcN)1 (Ino(acyl)-P)1; (GlcN)1 (Ino(acyl)-P)1 (Man)1; (GlcN)1 (Ino(acyl)-P)1 (Man)2 (EtN)1 (P)1; (GlcN)1 (Ino(acyl)-P)1 (Man)3 (EtN)1 (P)1; (GlcN)1 (Ino(acyl)-P)1 (Man)4 (EtN)3 (P)3; UDP-N-acetyl-D-glucosamine; Dolichyl phosphate D-mannose; 6-(alpha-D-glucosaminyl)-1D-myo-inositol; (GlcN)1 (Ino(acyl)-P)1 (Man)3 (EtN)2 (P)2; (GlcN)1 (Man)3 (EtN)2 (P)2 (protein)1 (Ino-P)1; (GlcN)1 (Ino(acyl)-P)1 (Man)2; (GlcN)1 (Ino(acyl)-P)1 (Man)3 (EtN)3 (P)3 (protein)1; (GlcN)1 (Man)3 (EtN)3 (P)3 (protein)1 (Ino-P)1; (GlcN)1 (Ino(acyl)-P)1 (Man)3 (EtN)3 (P)3; (GalNAc)1 (GlcN)1 (Man)3 (EtN)2 (P)2 (protein)1 (Ino-P)1; (Gal)1 (GalNAc)1 (GlcN)1 (Man)3 (EtN)2 (P)2 (protein)1 (Ino-P)1; (Gal)1 (GalNAc)1 (GlcN)1 (Man)3 (Neu5Ac)1 (EtN)2 (P)2 (protein)1 (Ino-P)1; (GlcN)1 (Man)4 (EtN)3 (P)3 (protein)1 (Ino-P)1; (GlcN)1 (Man)4 (EtN)3 (P)3 (protein)1 (Cer)1 (Ino-P)1; (GlcN)1 (Man)4 (EtN)2 (P)2 (protein)1 (Cer)1 (Ino-P)1; (GlcN)1 (Man)4 (EtN)1 (P)1 (protein)1 (Cer)1 (Ino-P)1; (GlcN)1 (Man)5 (EtN)1 (P)1 (protein)1 (Cer)1 (Ino-P)1; (GlcN)1 (Man)4 (EtN)2 (P)2 (protein)1 (Ino-P)1; (GlcN)1 (Man)4 (EtN)1 (P)1 (protein)1 (Ino-P)1

## Modules complete in this genome
  GPI-anchor biosynthesis, core oligosaccharide (M00065)
  GPI-anchor remodeling (M00983)

## Related pathways
  N-Glycan biosynthesis; Glycerophospholipid metabolism
